One subsystem of EMBL GEMs Fortiea contorta PCC 7126, a genome-scale metabolic model of Fortiea contorta PCC 7126: 92 reactions and 49 genes.
The model file names no subsystems; reactions are grouped by the subsystem or pathway that their identifiers have in BiGG, VMH, KEGG or MetaCyc, so a group may be only a fragment of its pathway.

reaction | equation | compartment | EC | gene rule | PMID
1,2 diacylglycerol transport via flipping (periplasm to cytoplasm, n-C16:0) | 1,2-Diacyl-sn-glycerol (dihexadecanoyl, n-C16:0) [periplasm] => 1,2-Diacyl-sn-glycerol (dihexadecanoyl, n-C16:0) [cytosol] | several | - | - | -
1,2 diacylglycerol transport via flipping (periplasm to cytoplasm, n-C18:0) | 1,2-Diacyl-sn-glycerol (dioctadecanoyl, n-C18:0) [periplasm] => 1,2-Diacyl-sn-glycerol (dioctadecanoyl, n-C18:0) [cytosol] | several | - | - | -
1,4-alpha-D-glucan transport via ABC system (periplasm) | ATP [cytosol] + H2O [cytosol] + 1,4-alpha-D-glucan [periplasm] => 1,4-alpha-D-glucan [cytosol] + ADP [cytosol] + H+ [cytosol] + Phosphate [cytosol] | several | - | - | -
2-Acyl-sn-glycero-3-phosphatidate (n-C12:0) transporter via facilitated diffusion (periplasm) | 2-dodecanoyl-sn-glycerol 3-phosphate [periplasm] => 2-dodecanoyl-sn-glycerol 3-phosphate [cytosol] | several | - | - | -
2-Acyl-sn-glycero-3-phosphatidate (n-C14:0) transporter via facilitated diffusion (periplasm) | 2-tetradecanoyl-sn-glycerol 3-phosphate [periplasm] => 2-tetradecanoyl-sn-glycerol 3-phosphate [cytosol] | several | - | - | -
2-Acyl-sn-glycero-3-phosphatidate (n-C14:1) transporter via facilitated diffusion (periplasm) | 2-tetradec-7-enoyl-sn-glycerol 3-phosphate [periplasm] => 2-tetradec-7-enoyl-sn-glycerol 3-phosphate [cytosol] | several | - | - | -
2-Acyl-sn-glycero-3-phosphoethanolamine (n-C12:0) transporter via facilitated diffusion (periplasm) | 2-Acyl-sn-glycero-3-phosphoethanolamine (n-C12:0) [periplasm] => 2-Acyl-sn-glycero-3-phosphoethanolamine (n-C12:0) [cytosol] | several | - | - | -
2-Acyl-sn-glycero-3-phosphoethanolamine (n-C14:0) transporter via facilitated diffusion (periplasm) | 2-Acyl-sn-glycero-3-phosphoethanolamine (n-C14:0) [periplasm] => 2-Acyl-sn-glycero-3-phosphoethanolamine (n-C14:0) [cytosol] | several | - | - | -
2-Acyl-sn-glycero-3-phosphoethanolamine (n-C14:1) transporter via facilitated diffusion (periplasm) | 2-Acyl-sn-glycero-3-phosphoethanolamine (n-C14:1) [periplasm] => 2-Acyl-sn-glycero-3-phosphoethanolamine (n-C14:1) [cytosol] | several | - | - | -
2-Acyl-sn-glycero-3-phosphoethanolamine (n-C16:0) transporter via facilitated diffusion (periplasm) | 2-Acyl-sn-glycero-3-phosphoethanolamine (n-C16:0) [periplasm] => 2-Acyl-sn-glycero-3-phosphoethanolamine (n-C16:0) [cytosol] | several | - | - | -
2-Acyl-sn-glycero-3-phosphoethanolamine (n-C16:1) transporter via facilitated diffusion (periplasm) | 2-Acyl-sn-glycero-3-phosphoethanolamine (n-C16:1) [periplasm] => 2-Acyl-sn-glycero-3-phosphoethanolamine (n-C16:1) [cytosol] | several | - | - | -
2-Acyl-sn-glycero-3-phosphoethanolamine (n-C18:0) transporter via facilitated diffusion (periplasm) | 2-Acyl-sn-glycero-3-phosphoethanolamine (n-C18:0) [periplasm] => 2-Acyl-sn-glycero-3-phosphoethanolamine (n-C18:0) [cytosol] | several | - | - | -
2-Acyl-sn-glycero-3-phosphoethanolamine (n-C18:1) transporter via facilitated diffusion (periplasm) | 2-Acyl-sn-glycero-3-phosphoethanolamine (n-C18:1) [periplasm] => 2-Acyl-sn-glycero-3-phosphoethanolamine (n-C18:1) [cytosol] | several | - | - | -
2-Acyl-sn-glycero-3-phosphoglycerol (n-C16:0) transporter via facilitated diffusion (periplasm) | 2-Acyl-sn-glycero-3-phosphoglycerol (n-C16:0) [periplasm] => 2-Acyl-sn-glycero-3-phosphoglycerol (n-C16:0) [cytosol] | several | - | - | -
2-Acyl-sn-glycero-3-phosphoglycerol (n-C18:0) transporter via facilitated diffusion (periplasm) | 2-Acyl-sn-glycero-3-phosphoglycerol (n-C18:0) [periplasm] => 2-Acyl-sn-glycero-3-phosphoglycerol (n-C18:0) [cytosol] | several | - | - | -
2-Acyl-sn-glycero-3-phosphoglycerol (n-C18:1) transporter via facilitated diffusion (periplasm) | 2-Acyl-sn-glycero-3-phosphoglycerol (n-C18:1) [periplasm] => 2-Acyl-sn-glycero-3-phosphoglycerol (n-C18:1) [cytosol] | several | - | - | -
2-oxobutanoate transport out via proton symport (periplasm) | 2-Oxobutanoate [cytosol] + H+ [cytosol] => H+ [periplasm] + 2-Oxobutanoate [periplasm] | several | - | - | -
3OXOADPt LPAREN pp RPAREN | H+ [periplasm] + 3-Oxoadipate [periplasm] <=> H+ [cytosol] + 3-Oxoadipate [cytosol] | several | - | - | -
Acetate reversible transport via proton symport (periplasm) | Acetate [periplasm] + H+ [periplasm] <=> Acetate [cytosol] + H+ [cytosol] | several | - | WP_017651952.1 | -
Na+/Acetate symport (periplasm) | Acetate [periplasm] + Sodium [periplasm] <=> Acetate [cytosol] + Sodium [cytosol] | several | - | WP_017651952.1 | -
L-alanine transport via ABC system (periplasm) | ATP [cytosol] + H2O [cytosol] + L-Alanine [periplasm] => ADP [cytosol] + L-Alanine [cytosol] + H+ [cytosol] + Phosphate [cytosol] | several | - | WP_017651311.1 and WP_017652728.1 and WP_017652874.1 and WP_017653846.1 and WP_017653847.1 | -
D-alanyl-D-alanine (DalaDala) transport via ABC system (periplasm) | ATP [cytosol] + H2O [cytosol] + D-Alanyl-D-alanine [periplasm] => ADP [cytosol] + D-Alanyl-D-alanine [cytosol] + H+ [cytosol] + Phosphate [cytosol] | several | - | - | -
L-aspartate transport via ABC system (periplasm) | ATP [cytosol] + H2O [cytosol] + L-Aspartate [periplasm] => ADP [cytosol] + L-Aspartate [cytosol] + H+ [cytosol] + Phosphate [cytosol] | several | 3.6.3.21 | WP_017653617.1 and WP_017653619.1 and WP_017653620.1 and WP_017653621.1 | -
Bicarbonate transport via ABC system (periplasm) | ATP [cytosol] + H2O [cytosol] + Bicarbonate [periplasm] => ADP [cytosol] + H+ [cytosol] + Bicarbonate [cytosol] + Phosphate [cytosol] | several | - | WP_017652997.1 and WP_017652998.1 and WP_017653155.1 and WP_017653156.1 | -
Butyrate transport via proton symport, reversible (periplasm) | Butyrate (n-C4:0) [periplasm] + H+ [periplasm] <=> Butyrate (n-C4:0) [cytosol] + H+ [cytosol] | several | - | WP_017651952.1 | -
Butyrate transport via sodium symport (periplasm) | Butyrate (n-C4:0) [periplasm] + Sodium [periplasm] => Butyrate (n-C4:0) [cytosol] + Sodium [cytosol] | several | - | WP_017651952.1 | -
Calcium transport via ABC system (periplasm) | ATP [cytosol] + H2O [cytosol] + Calcium [periplasm] => ADP [cytosol] + Calcium [cytosol] + H+ [cytosol] + Phosphate [cytosol] | several | 3.6.3.8 | WP_017655671.1 | -
L-Cysteinylglycine (Cys-Gly) transport via ABC system (periplasm) | ATP [cytosol] + H2O [cytosol] + Cys-Gly [periplasm] => ADP [cytosol] + Cys-Gly [cytosol] + H+ [cytosol] + Phosphate [cytosol] | several | - | - | -
CO2 transporter via diffusion (periplasm) | CO2 [periplasm] <=> CO2 [cytosol] | several | - | none (spontaneous) | -
Copper transport via ABC system (periplasm) | ATP [cytosol] + H2O [cytosol] + Cu2+ [periplasm] => ADP [cytosol] + Cu2+ [cytosol] + H+ [cytosol] + Phosphate [cytosol] | several | 3.6.3.4 | WP_017655171.1 | -
Ethanol reversible transport via diffusion (periplasm) | Ethanol [periplasm] <=> Ethanol [cytosol] | several | - | none (spontaneous) | -
Enterochelin transport2 via ABC system periplasm | ATP [cytosol] + Enterochelin [cytosol] + H2O [cytosol] => ADP [cytosol] + H+ [cytosol] + Phosphate [cytosol] + Enterochelin [periplasm] | several | - | WP_026100486.1 | -
Formamide transport | Formamide [cytosol] <=> Formamide [periplasm] | several | - | - | -
D-galactose transport in via proton symport (periplasm) | D-Galactose [periplasm] + H+ [periplasm] => D-Galactose [cytosol] + H+ [cytosol] | several | - | - | -
D-galacturonate transport via proton symport, reversible (periplasm) | D-Galacturonate [periplasm] + H+ [periplasm] <=> D-Galacturonate [cytosol] + H+ [cytosol] | several | - | WP_017652423.1 | -
D-glucuronate transport via proton symport, reversible (periplasm) | D-Glucuronate [periplasm] + H+ [periplasm] <=> D-Glucuronate [cytosol] + H+ [cytosol] | several | - | WP_017652423.1 | -
L-glutamine transport via ABC system (periplasm) | ATP [cytosol] + H2O [cytosol] + L-Glutamine [periplasm] => ADP [cytosol] + L-Glutamine [cytosol] + H+ [cytosol] + Phosphate [cytosol] | several | 3.6.3.21 | (WP_017653266.1 and WP_081602977.1) or (WP_017651311.1 and WP_017652728.1 and WP_017652874.1 and WP_017653846.1 and WP_017653847.1) | -
L-glutamate transport via ABC system (periplasm) | ATP [cytosol] + H2O [cytosol] + L-Glutamate [periplasm] => ADP [cytosol] + L-Glutamate [cytosol] + H+ [cytosol] + Phosphate [cytosol] | several | 3.6.3.21 | WP_017653617.1 and WP_017653619.1 and WP_017653620.1 and WP_017653621.1 | -
Glycerol transport via channel (periplasm) | Glycerol [cytosol] <=> Glycerol [periplasm] | several | - | none (spontaneous) | -
Reduced glutathione via ABC system (periplasm) | ATP [cytosol] + H2O [cytosol] + Reduced glutathione [periplasm] => ADP [cytosol] + Reduced glutathione [cytosol] + H+ [cytosol] + Phosphate [cytosol] | several | - | WP_017653676.1 and WP_017656117.1 and WP_026100000.1 and WP_026100115.1 | -
Bicarbonate transport (Na/HCO3 cotransport periplasme) | Sodium [periplasm] + Bicarbonate [periplasm] => Bicarbonate [cytosol] + Sodium [cytosol] | several | - | WP_017653732.1 | -
H2O transport via diffusion (periplasm) | H2O [periplasm] <=> H2O [cytosol] | several | - | WP_026100499.1 (can also be spontaneous) | -
Hydrogen transport diffusion (periplasm) | H2 [periplasm] <=> H2 [cytosol] | several | - | none (spontaneous) | -
L-histidine transport via ABC system (periplasm) | ATP [cytosol] + H2O [cytosol] + L-Histidine [periplasm] => ADP [cytosol] + H+ [cytosol] + L-Histidine [cytosol] + Phosphate [cytosol] | several | 3.6.3.21 | (WP_017653266.1 and WP_081602977.1) or (WP_017653617.1 and WP_017653619.1 and WP_017653620.1 and WP_017653621.1) or (WP_017651311.1 and WP_017652728.1 and WP_017652874.1 and WP_017653846.1 and WP_017653847.1) | -
L-isoleucine transport via ABC system (periplasm) | ATP [cytosol] + H2O [cytosol] + L-Isoleucine [periplasm] => ADP [cytosol] + H+ [cytosol] + L-Isoleucine [cytosol] + Phosphate [cytosol] | several | - | WP_017653617.1 and WP_017653619.1 and WP_017653620.1 and WP_017653621.1 | -
KDO(2)-lipid IV A transport via ABC system (periplasm) | ATP [cytosol] + H2O [cytosol] + KDO(2)-lipid IV(A) [cytosol] => ADP [cytosol] + H+ [cytosol] + Phosphate [cytosol] + KDO(2)-lipid IV(A) [periplasm] | several | - | WP_017653631.1 or WP_017654608.1 or WP_017656144.1 | -
L-leucine transport via ABC system (periplasm) | ATP [cytosol] + H2O [cytosol] + L-Leucine [periplasm] => ADP [cytosol] + H+ [cytosol] + L-Leucine [cytosol] + Phosphate [cytosol] | several | - | (WP_017652124.1 and WP_017652126.1 and WP_017652127.1 and WP_017653843.1) or (WP_017653617.1 and WP_017653619.1 and WP_017653620.1 and WP_017653621.1) or (WP_017651311.1 and WP_017652728.1 and WP_017652874.1 and WP_017653846.1 and WP_017653847.1) | -
L-lysine transport via ABC system (periplasm) | ATP [cytosol] + H2O [cytosol] + L-Lysine [periplasm] => ADP [cytosol] + H+ [cytosol] + L-Lysine [cytosol] + Phosphate [cytosol] | several | 3.6.3.21 | WP_017653266.1 and WP_081602977.1 | -
Melibiose transport in via symport (periplasm) | H+ [periplasm] + Melibiose [periplasm] => H+ [cytosol] + Melibiose [cytosol] | several | - | WP_017651892.1 | -
Methanol reversible transport via diffusion (periplasm) | Methanol [periplasm] <=> Methanol [cytosol] | several | - | none (spontaneous) | -
Manganese (Mn+2) transport in via proton symport (periplasm) | H+ [periplasm] + Mn2+ [periplasm] => H+ [cytosol] + Mn2+ [cytosol] | several | - | WP_017655830.1 and WP_017655831.1 and WP_026100510.1 | -
Methanesulfonate transport via ABC system (periplasm) | ATP [cytosol] + H2O [cytosol] + Methanesulfonate [periplasm] => ADP [cytosol] + H+ [cytosol] + Methanesulfonate [cytosol] + Phosphate [cytosol] | several | - | - | -
Nitrogen exchange, diffusion (periplasm) | Nitrogen [periplasm] <=> Nitrogen [cytosol] | several | - | - | -
Ammonium transport out via K+ antiport (periplasm) | Potassium [cytosol] + Ammonium [periplasm] => Ammonium [cytosol] + Potassium [periplasm] | several | - | WP_085986997.1 | -
Nitrate transport via ABC system (periplasm) | ATP [cytosol] + H2O [cytosol] + Nitrate [periplasm] => ADP [cytosol] + H+ [cytosol] + Nitrate [cytosol] + Phosphate [cytosol] | several | 3.6.3.26 | WP_017653155.1 and WP_017653156.1 and WP_026100168.1 | -
Oxalate:Formate antiporter (periplasm) | Formate [cytosol] + Oxalate [periplasm] <=> Oxalate [cytosol] + Formate [periplasm] | several | - | - | -
Phosphatidate transport via ABC system (n-C12:0, periplasm) | ATP [cytosol] + H2O [cytosol] + 1,2-didodecanoyl-sn-glycerol 3-phosphate [cytosol] => ADP [cytosol] + H+ [cytosol] + Phosphate [cytosol] + 1,2-didodecanoyl-sn-glycerol 3-phosphate [periplasm] | several | - | WP_017652611.1 or WP_017653631.1 or WP_017654608.1 or WP_017656144.1 | -
Phosphatidate transport via ABC system (n-C14:0, periplasm) | ATP [cytosol] + H2O [cytosol] + 1,2-ditetradecanoyl-sn-glycerol 3-phosphate [cytosol] => ADP [cytosol] + H+ [cytosol] + Phosphate [cytosol] + 1,2-ditetradecanoyl-sn-glycerol 3-phosphate [periplasm] | several | - | WP_017652611.1 or WP_017653631.1 or WP_017654608.1 or WP_017656144.1 | -
Phosphatidate transport via ABC system (n-C14:1, periplasm) | ATP [cytosol] + H2O [cytosol] + 1,2-ditetradec-7-enoyl-sn-glycerol 3-phosphate [cytosol] => ADP [cytosol] + H+ [cytosol] + Phosphate [cytosol] + 1,2-ditetradec-7-enoyl-sn-glycerol 3-phosphate [periplasm] | several | - | WP_017652611.1 or WP_017653631.1 or WP_017654608.1 or WP_017656144.1 | -
Phosphatidate transport via ABC system (n-C16:0, periplasm) | ATP [cytosol] + H2O [cytosol] + 1,2-dihexadecanoyl-sn-glycerol 3-phosphate [cytosol] => ADP [cytosol] + H+ [cytosol] + Phosphate [cytosol] + 1,2-dihexadecanoyl-sn-glycerol 3-phosphate [periplasm] | several | - | WP_017652611.1 or WP_017653631.1 or WP_017654608.1 or WP_017656144.1 | -
Phenylacetic acid transport via sodium symport MSF | Sodium [periplasm] + Phenylacetic acid [periplasm] <=> Sodium [cytosol] + Phenylacetic acid [cytosol] | several | - | - | -
Phosphatidylethanolamine transport via ABC system (n-C12:0, periplasm) | ATP [cytosol] + H2O [cytosol] + Phosphatidylethanolamine (didodecanoyl, n-C12:0) [cytosol] => ADP [cytosol] + H+ [cytosol] + Phosphate [cytosol] + Phosphatidylethanolamine (didodecanoyl, n-C12:0) [periplasm] | several | - | WP_017652611.1 or WP_017653631.1 or WP_017654608.1 or WP_017656144.1 | -
Phosphatidylethanolamine transport via ABC system (n-C14:0, periplasm) | ATP [cytosol] + H2O [cytosol] + Phosphatidylethanolamine (ditetradecanoyl, n-C14:0) [cytosol] => ADP [cytosol] + H+ [cytosol] + Phosphate [cytosol] + Phosphatidylethanolamine (ditetradecanoyl, n-C14:0) [periplasm] | several | - | WP_017652611.1 or WP_017653631.1 or WP_017654608.1 or WP_017656144.1 | -
Phosphatidylethanolamine transport via ABC system (n-C14:1, periplasm) | ATP [cytosol] + H2O [cytosol] + Phosphatidylethanolamine (ditetradec-7-enoyl, n-C14:1) [cytosol] => ADP [cytosol] + H+ [cytosol] + Phosphate [cytosol] + Phosphatidylethanolamine (ditetradec-7-enoyl, n-C14:1) [periplasm] | several | - | WP_017652611.1 or WP_017653631.1 or WP_017654608.1 or WP_017656144.1 | -
Phosphatidylethanolamine transport via ABC system (n-C16:0, periplasm) | ATP [cytosol] + H2O [cytosol] + Phosphatidylethanolamine (dihexadecanoyl, n-C16:0) [cytosol] => ADP [cytosol] + H+ [cytosol] + Phosphate [cytosol] + Phosphatidylethanolamine (dihexadecanoyl, n-C16:0) [periplasm] | several | - | WP_017652611.1 or WP_017653631.1 or WP_017654608.1 or WP_017656144.1 | -
Phosphatidylethanolamine transport via ABC system (n-C16:1, periplasm) | ATP [cytosol] + H2O [cytosol] + Phosphatidylethanolamine (dihexadec-9enoyl, n-C16:1) [cytosol] => ADP [cytosol] + H+ [cytosol] + Phosphate [cytosol] + Phosphatidylethanolamine (dihexadec-9enoyl, n-C16:1) [periplasm] | several | - | WP_017652611.1 or WP_017653631.1 or WP_017654608.1 or WP_017656144.1 | -
Phosphatidylethanolamine transport via ABC system (n-C18:0, periplasm) | ATP [cytosol] + H2O [cytosol] + Phosphatidylethanolamine (dioctadecanoyl, n-C18:0) [cytosol] => ADP [cytosol] + H+ [cytosol] + Phosphate [cytosol] + Phosphatidylethanolamine (dioctadecanoyl, n-C18:0) [periplasm] | several | - | WP_017652611.1 or WP_017653631.1 or WP_017654608.1 or WP_017656144.1 | -
Phosphatidylethanolamine transport via ABC system (n-C18:1, periplasm) | ATP [cytosol] + H2O [cytosol] + Phosphatidylethanolamine (dioctadec-11-enoyl, n-C18:1) [cytosol] => ADP [cytosol] + H+ [cytosol] + Phosphate [cytosol] + Phosphatidylethanolamine (dioctadec-11-enoyl, n-C18:1) [periplasm] | several | - | WP_017652611.1 or WP_017653631.1 or WP_017654608.1 or WP_017656144.1 | -
Phosphatidylglycerol transport via ABC system (n-C16:0, periplasm) | ATP [cytosol] + H2O [cytosol] + Phosphatidylglycerol (dihexadecanoyl, n-C16:0) [cytosol] => ADP [cytosol] + H+ [cytosol] + Phosphate [cytosol] + Phosphatidylglycerol (dihexadecanoyl, n-C16:0) [periplasm] | several | - | WP_017652611.1 or WP_017653631.1 or WP_017654608.1 or WP_017656144.1 | -
Phosphatidylglycerol transport via ABC system (n-C16:1, periplasm) | ATP [cytosol] + H2O [cytosol] + Phosphatidylglycerol (dihexadec-9-enoyl, n-C16:1) [cytosol] => ADP [cytosol] + H+ [cytosol] + Phosphate [cytosol] + Phosphatidylglycerol (dihexadec-9-enoyl, n-C16:1) [periplasm] | several | - | WP_017652611.1 or WP_017653631.1 or WP_017654608.1 or WP_017656144.1 | -
Phosphatidylglycerol transport via ABC system (n-C18:0, periplasm) | ATP [cytosol] + H2O [cytosol] + Phosphatidylglycerol (dioctadecanoyl, n-C18:0) [cytosol] => ADP [cytosol] + H+ [cytosol] + Phosphate [cytosol] + Phosphatidylglycerol (dioctadecanoyl, n-C18:0) [periplasm] | several | - | WP_017652611.1 or WP_017653631.1 or WP_017654608.1 or WP_017656144.1 | -
Phosphatidylglycerol transport via ABC system (n-C18:1, periplasm) | ATP [cytosol] + H2O [cytosol] + Phosphatidylglycerol (dioctadec-11-enoyl, n-C18:1) [cytosol] => ADP [cytosol] + H+ [cytosol] + Phosphate [cytosol] + Phosphatidylglycerol (dioctadec-11-enoyl, n-C18:1) [periplasm] | several | - | WP_017652611.1 or WP_017653631.1 or WP_017654608.1 or WP_017656144.1 | -
Phosphatidylglycerophosphate transport via ABC system (n-C16:0, periplasm) | ATP [cytosol] + H2O [cytosol] + Phosphatidylglycerophosphate (dihexadecanoyl, n-C16:0) [cytosol] => ADP [cytosol] + H+ [cytosol] + Phosphate [cytosol] + Phosphatidylglycerophosphate (dihexadecanoyl, n-C16:0) [periplasm] | several | - | WP_017652611.1 or WP_017653631.1 or WP_017654608.1 or WP_017656144.1 | -
Phosphatidylglycerophosphate transport via ABC system (n-C16:1, periplasm) | ATP [cytosol] + H2O [cytosol] + Phosphatidylglycerophosphate (dihexadec-9-enoyl, n-C16:1) [cytosol] => ADP [cytosol] + H+ [cytosol] + Phosphate [cytosol] + Phosphatidylglycerophosphate (dihexadec-9-enoyl, n-C16:1) [periplasm] | several | - | WP_017652611.1 or WP_017653631.1 or WP_017654608.1 or WP_017656144.1 | -
Phosphatidylglycerophosphate transport via ABC system (n-C18:0, periplasm) | ATP [cytosol] + H2O [cytosol] + Phosphatidylglycerophosphate (dioctadecanoyl, n-C18:0) [cytosol] => ADP [cytosol] + H+ [cytosol] + Phosphate [cytosol] + Phosphatidylglycerophosphate (dioctadecanoyl, n-C18:0) [periplasm] | several | - | WP_017652611.1 or WP_017653631.1 or WP_017654608.1 or WP_017656144.1 | -
Phosphatidylglycerophosphate transport via ABC system (n-C18:1, periplasm) | ATP [cytosol] + H2O [cytosol] + Phosphatidylglycerophosphate (dioctadec-11-enoyl, n-C18:1) [cytosol] => ADP [cytosol] + H+ [cytosol] + Phosphate [cytosol] + Phosphatidylglycerophosphate (dioctadec-11-enoyl, n-C18:1) [periplasm] | several | - | WP_017652611.1 or WP_017653631.1 or WP_017654608.1 or WP_017656144.1 | -
Phosphate transport in via three Na+ symporter (periplasm) | 3 Sodium [periplasm] + Phosphate [periplasm] => 3 Sodium [cytosol] + Phosphate [cytosol] | several | - | WP_017655854.1 | -
H+/Propionate symporter (periplasm) | H+ [periplasm] + Propionate (n-C3:0) [periplasm] => H+ [cytosol] + Propionate (n-C3:0) [cytosol] | several | - | WP_017651952.1 | -
Na+/Propionate symporter (periplasm) | Sodium [periplasm] + Propionate (n-C3:0) [periplasm] => Sodium [cytosol] + Propionate (n-C3:0) [cytosol] | several | - | WP_017651952.1 | -
L-proline transport via ABC system (periplasm) | ATP [cytosol] + H2O [cytosol] + L-Proline [periplasm] => ADP [cytosol] + H+ [cytosol] + Phosphate [cytosol] + L-Proline [cytosol] | several | - | (WP_017653617.1 and WP_017653619.1 and WP_017653620.1 and WP_017653621.1) or (WP_017651311.1 and WP_017652728.1 and WP_017652874.1 and WP_017653846.1 and WP_017653847.1) | -
Putrescine transport via ABC system (periplasm) | ATP [cytosol] + H2O [cytosol] + Putrescine [periplasm] => ADP [cytosol] + H+ [cytosol] + Phosphate [cytosol] + Putrescine [cytosol] | several | 3.6.3.31 | WP_017654316.1 | -
Pyruvate reversible transport via proton symport (periplasm) | H+ [periplasm] + Pyruvate [periplasm] <=> H+ [cytosol] + Pyruvate [cytosol] | several | - | WP_017651952.1 | -
Pyruvate transport via sodium symport | Sodium [periplasm] + Pyruvate [periplasm] => Sodium [cytosol] + Pyruvate [cytosol] | several | - | WP_017651952.1 | -
Salmochelin S4 transport via ABC system periplasm | ATP [cytosol] + H2O [cytosol] + Salmochelin-S4 [cytosol] => ADP [cytosol] + H+ [cytosol] + Phosphate [cytosol] + Salmochelin-S4 [periplasm] | several | - | WP_026100486.1 | -
Spermidine transport out via proton antiport (periplasm) | Spermidine [cytosol] + H+ [periplasm] => H+ [cytosol] + Spermidine [periplasm] | several | - | WP_017652366.1 and WP_017652603.1 | -
L-tyrosine reversible transport via proton symport (periplasm) | H+ [periplasm] + L-Tyrosine [periplasm] <=> H+ [cytosol] + L-Tyrosine [cytosol] | several | - | WP_017651688.1 | -
UHBZ1t LPAREN pp RPAREN | H+ [periplasm] + 4-Hydroxybenzoate [periplasm] <=> 4-Hydroxybenzoate [cytosol] + H+ [cytosol] | several | - | - | -
L-valine transport via ABC system (periplasm) | ATP [cytosol] + H2O [cytosol] + L-Valine [periplasm] => ADP [cytosol] + H+ [cytosol] + Phosphate [cytosol] + L-Valine [cytosol] | several | - | WP_017653617.1 and WP_017653619.1 and WP_017653620.1 and WP_017653621.1 | -
L-cysteine uptake via ABC system (periplasm) | ATP [cytosol] + H2O [cytosol] + L-Cysteine [periplasm] => ADP [cytosol] + L-Cysteine [cytosol] + H+ [cytosol] + Phosphate [cytosol] | several | 3.6.3.21 | - | -
L-cysteine export via facilitated transport | L-Cysteine [cytosol] => L-Cysteine [periplasm] | several | - | WP_017653859.1 | -
Indole transport via proton symport, irreversible (periplasm) | H+ [cytosol] + Indole [cytosol] => H+ [periplasm] + Indole [periplasm] | several | - | WP_017655324.1 or (WP_017653205.1 and WP_017655085.1) | -
Indole transport via proton symport, reversible (periplasm) | H+ [periplasm] + Indole [periplasm] <=> H+ [cytosol] + Indole [cytosol] | several | - | - | -

Genes: WP_017651952.1, WP_017651311.1, WP_017652728.1, WP_017652874.1, WP_017653846.1, WP_017653847.1, WP_017653617.1, WP_017653619.1, WP_017653620.1, WP_017653621.1, WP_017652997.1, WP_017652998.1, WP_017653155.1, WP_017653156.1, WP_017655671.1, WP_017655171.1, WP_017653859.1, WP_026100486.1, WP_017652423.1, WP_017653266.1, WP_081602977.1, WP_017653676.1, WP_017656117.1, WP_026100000.1, WP_026100115.1, WP_017653732.1, WP_026100499.1, WP_017655324.1, WP_017653205.1, WP_017655085.1, WP_017653631.1, WP_017654608.1, WP_017656144.1, WP_017652124.1, WP_017652126.1, WP_017652127.1, WP_017653843.1, WP_017651892.1, WP_017655830.1, WP_017655831.1, WP_026100510.1, WP_085986997.1, WP_026100168.1, WP_017652611.1, WP_017655854.1, WP_017654316.1, WP_017652366.1, WP_017652603.1, WP_017651688.1

Subsystem: Transport, Inner Membrane